# IgSF CAM signaling - Pezoporus occidentalis (night parrot)
KEGG pathway pocc04517
Organism: Pezoporus occidentalis (night parrot) (Eukaryotes > Animals > Birds > Psittaciformes)
Derived from the reference map by orthology, which does not show that the pathway is active here.
Only part of this genome's gene assignments is listed here.

[Interactions and regulation (reference wiring, genes placed by orthology)]
ANK3 binds SPTBN1 group (SPTBN1, SPTBN5, SPTAN1, SPTBN2).
PTK2 activates FYN/SRC.
FYN/SRC activates RHOA.
F11R binds F11R.
F11R activates AFDN, RAPGEF6/RAPGEF2, the complex of PARD3 + PARD6B/PARD6A/PARD6G + PRKCI and TJP2.
RAPGEF6/RAPGEF2 activates RAP1B.
AFDN activates RAP1B.
EZR binds ACTB/ACTG1/134160300 [ACTB_G1].
NTN1/NTN3 binds UNC5A group (UNC5A, UNC5B, UNC5D, UNC5C).
UNC5A group activates PTPN11/134164404 [PTPN11].
SRC activates UNC5A group by phosphorylation.
PTK2 activates UNC5A group by phosphorylation.
PLCG1/PLCG2/134167834 [PLCG1] activates D-myo-Inositol 1,4,5-trisphosphate.
ITGB3 binds F11R.
ITGB2 binds F11R.
JAM2/JAM3 binds JAM2.
JAM2 activates the complex of PARD3 + PARD6B/PARD6A/PARD6G + PRKCI and TJP2.
ITGA4/ITGB1 binds JAM2.
JAM2/JAM3 binds JAM3.
JAM3 activates the complex of PARD3 + PARD6B/PARD6A/PARD6G + PRKCI and TJP2.
ITGB2 binds JAM3.
GLDN binds NFASC.
NFASC activates ANK3, EZR and SCN8A.
SLIT1/SLIT2 binds ROBO1.
ROBO1 activates ABL1.
ROBO1 inhibits AKT1/AKT3/AKT2.
ABL1 inhibits CTNNB1 by phosphorylation.
AKT1/AKT3/AKT2 inhibits GSK3B by phosphorylation.
GSK3B inhibits CTNNB1 by phosphorylation.
ITGB3 binds JAM3.
IGSF5 binds IGSF5.
IGSF5 activates MAGI1.
MAGI1 activates RAP1B.
The complex of CNTNAP1 + CNTN1 binds NFASC.
The complex of WASL + PAK6/PAK2/PAK3 activates ACTB/ACTG1/134160300 [ACTB_G1].
ESAM binds ESAM.
ESAM activates MAGI1.
CLMP binds CLMP.
RAPGEF6 activates RAP1B.
CNTN1 binds CNTN1.
CNTN1 activates FYN.
NFASC binds CNTN1.
PTPRZ1 binds CNTN1.
CNTNAP1 activates CNTN1.
SLIT2 binds ROBO1.
ROBO1 activates UNC5A group, CDC42 and GIT1.
UNC5A group inhibits KDR.
GIT1 inhibits ARF6.
CDC42 activates BAIAP2.
BAIAP2 indirectly activates ACTB/ACTG1/134160300 [ACTB_G1].
PTPRF binds PTPRF.
PTPRF activates the complex of CASKIN1/CASKIN2 + CASK and TRIO.
TRIO activates RHOA.
134157869 [LRRC4C] binds PTPRF.
NPHS2 activates TRPC6 and ACTB/ACTG1/134160300 [ACTB_G1].
MAGI1 activates ACTB/ACTG1/134160300 [ACTB_G1].
WASL indirectly activates ARPC5 group (ARPC5, ARPC4, ARPC1A, ARPC1B, ACTR3, ACTR3B, ARPC2).
ARPC5 group activates ACTB/ACTG1/134160300 [ACTB_G1].
CTNNB1 binds 134160717 [CDH1].
MPZ binds MPZ.
MPZ activates 134175518 [PMP2] and PMP22.
RHOA indirectly activates PTK2 and MYLK/MYLK4/MYLK3.
RHOA activates MSN/RDX/EZR and ACTN1.
ACTN1 binds ACTB/ACTG1/134160300 [ACTB_G1].
MSN/RDX/EZR binds ACTB/ACTG1/134160300 [ACTB_G1].
PRKCA/PRKCB/PRKCG indirectly activates MAPK13 group (MAPK13, MAPK14, MAPK12, MAPK11), MAPK8/MAPK10/MAPK9 and MAPK1.
SH2D1A activates FYN.
FYN activates PRKCQ by phosphorylation.
NECTIN3/NECTIN4 binds NECTIN3.
NECTIN3 activates AFDN.
AFDN activates SSX2IP, ACTN1, SORBS1, VCL and CDC42.
SSX2IP activates ACTB/ACTG1/134160300 [ACTB_G1].
ACTN1 activates ACTB/ACTG1/134160300 [ACTB_G1].
CDC42 indirectly activates IQGAP1.
RAP1B indirectly activates IQGAP1.
SORBS1 activates ACTB/ACTG1/134160300 [ACTB_G1].
VCL activates ACTB/ACTG1/134160300 [ACTB_G1].
NECTIN4 binds NECTIN4.
NECTIN4 activates AFDN.
134170852 [CADM3] binds 134170852 [CADM3].
134170852 [CADM3] activates CASK and PALS2.
PALS2 indirectly activates ACTB/ACTG1/134160300 [ACTB_G1].
CASK indirectly activates ACTB/ACTG1/134160300 [ACTB_G1].
FYN activates PLCG1/PLCG2/134167834 [PLCG1] by phosphorylation.
PLCG1/PLCG2/134167834 [PLCG1] indirectly activates Calcium cation.
PLCG1/PLCG2/134167834 [PLCG1] indirectly activates MAPK1.
GRB2 indirectly activates PIK3R1 group (PIK3R1, PIK3R3, PIK3R2, PIK3CA, PIK3CD, PIK3CB).
PIK3R1 group indirectly activates AKT1/AKT3/AKT2.
AKT1/AKT3/AKT2 inhibits FOXO1 by phosphorylation.
VAV3/VAV1/VAV2 indirectly activates PLCG1/PLCG2/134167834 [PLCG1].
CD28 activates PIK3R1 group and GRB2.
PIK3R1 group indirectly activates PDPK1.
PDPK1 indirectly activates AKT1/AKT3/AKT2.

[Genes]
MYLK (134157761): myosin-light-chain kinase [K00907; EC 2.7.11.18]
MYLK4 (134163160): myosin-light-chain kinase [K00907; EC 2.7.11.18]
MYLK3 (134167399): myosin-light-chain kinase [K00907; EC 2.7.11.18]
PIK3CA (134155599): phosphatidylinositol-4,5-bisphosphate 3-kinase catalytic subunit alpha/beta/delta [K00922; EC 2.7.1.153]
PIK3CD (134156362): phosphatidylinositol-4,5-bisphosphate 3-kinase catalytic subunit alpha/beta/delta [K00922; EC 2.7.1.153]
PIK3CB (134160838): phosphatidylinositol-4,5-bisphosphate 3-kinase catalytic subunit alpha/beta/delta [K00922; EC 2.7.1.153]
PLCG1 (134159299): phosphatidylinositol phospholipase C, gamma-1 [K01116; EC 3.1.4.11]
134167834: phosphatidylinositol phospholipase C, gamma-1 [K01116; EC 3.1.4.11]
CTNNB1 (134162891): catenin beta 1 [K02105]
PIK3R1 (134160385): phosphoinositide-3-kinase regulatory subunit alpha/beta/delta [K02649]
PIK3R3 (134165835): phosphoinositide-3-kinase regulatory subunit alpha/beta/delta [K02649]
PIK3R2 (134168154): phosphoinositide-3-kinase regulatory subunit alpha/beta/delta [K02649]
PRKCA (134160514): classical protein kinase C alpha type [K02677; EC 2.7.11.13]
GSK3B (134163757): glycogen synthase kinase 3 beta [K03083; EC 2.7.11.26]
FGA (134173467): fibrinogen alpha chain [K03903]
FGB (134173468): fibrinogen beta chain [K03904]
FGG (134173466): fibrinogen gamma chain [K03905]
PARD3 (134165117): partitioning defective protein 3 [K04237]
RASA1 (134156804): Ras GTPase-activating protein 1 [K04352]
FGFR1 (134164844): fibroblast growth factor receptor 1 [K04362; EC 2.7.10.1]
GRB2 (134174659): growth factor receptor-bound protein 2 [K04364]
MAP2K1 (134155031): mitogen-activated protein kinase kinase 1 [K04368; EC 2.7.12.2]
MAP2K2 (134166987): mitogen-activated protein kinase kinase 2 [K04369; EC 2.7.12.2]
MAPK1 (134170228): mitogen-activated protein kinase 1/3 [K04371; EC 2.7.11.24]
CDC42 (134167556): cell division control protein 42 [K04393]
PAK2 (134157517): p21-activated kinase 2 [K04410; EC 2.7.11.1]
MAPK8 (134157610): mitogen-activated protein kinase 8/9/10 (c-Jun N-terminal kinase) [K04440; EC 2.7.11.24]
MAPK10 (134166110): mitogen-activated protein kinase 8/9/10 (c-Jun N-terminal kinase) [K04440; EC 2.7.11.24]
MAPK9 (134173696): mitogen-activated protein kinase 8/9/10 (c-Jun N-terminal kinase) [K04440; EC 2.7.11.24]
MAPK13 (134167212): p38 MAP kinase [K04441; EC 2.7.11.24]
MAPK14 (134167214): p38 MAP kinase [K04441; EC 2.7.11.24]
MAPK12 (134171733): p38 MAP kinase [K04441; EC 2.7.11.24]
MAPK11 (134171735): p38 MAP kinase [K04441; EC 2.7.11.24]
AKT1 (134168417): RAC serine/threonine-protein kinase [K04456; EC 2.7.11.1]
AKT3 (134173394): RAC serine/threonine-protein kinase [K04456; EC 2.7.11.1]
AKT2 (134174047): RAC serine/threonine-protein kinase [K04456; EC 2.7.11.1]
RHOA (134159571): Ras homolog gene family, member A [K04513]
IL1RAP (134157392): interleukin 1 receptor accessory protein [K04723]
SCN8A (134169780): voltage-gated sodium channel type VIII alpha [K04840]
134162077: potassium voltage-gated channel Shaker-related subfamily A member 1 [K04874]
KCNA2 (134167233): potassium voltage-gated channel Shaker-related subfamily A member 2 [K04875]
KCNQ2 (134175809): potassium voltage-gated channel KQT-like subfamily member 2 [K04927]
TRPC6 (134158101): transient receptor potential cation channel subfamily C member 6 [K04969]
KDR (134156156): kinase insert domain protein receptor [K05098; EC 2.7.10.1]
NTRK3 (134169814): neurotrophic tyrosine kinase, receptor type 3 [K05101; EC 2.7.10.1]
BAIAP2 (134166587): BAI1-associated protein 2 [K05627]
MAGI1 (134169582): atrophin-1 interacting protein 3 (BAI1-associated protein 1) [K05631]
134160717: cadherin 1, type 1, E-cadherin [K05689]
134160300: actin beta/gamma 1 [K05692]
ACTB (134161029): actin beta/gamma 1 [K05692]
ACTG1 (134162690): actin beta/gamma 1 [K05692]
PTPRF (134162931): receptor-type tyrosine-protein phosphatase F [K05695; EC 3.1.3.48]
ACTN1 (134163946): actinin alpha 1/4 [K05699]
VCL (134174464): vinculin [K05700]
AFDN (134175647): afadin [K05702]
FYN (134170774): tyrosine-protein kinase Fyn [K05703; EC 2.7.10.2]
SRC (134175889): tyrosine-protein kinase Src [K05704; EC 2.7.10.2]
ITGB1 (134165120): integrin beta 1 [K05719]
PTK2 (134167836): focal adhesion kinase 1 [K05725; EC 2.7.10.2]
CSK (134160296): C-terminal Src kinase [K05728; EC 2.7.10.4]
VAV3 (134162274): guanine nucleotide exchange factor VAV [K05730]
VAV1 (134172662): guanine nucleotide exchange factor VAV [K05730]
VAV2 (134175360): guanine nucleotide exchange factor VAV [K05730]
PAK3 (134174867): p21-activated kinase 3 [K05733; EC 2.7.11.1]
PAK6 (134166017): p21-activated kinase 6 [K05735; EC 2.7.11.1]
GIT1 (134165541): G protein-coupled receptor kinase interactor 1 [K05737]
ARPC5 (134155258): actin related protein 2/3 complex, subunit 5 [K05754]
ARPC4 (134170352): actin related protein 2/3 complex, subunit 4 [K05755]
ARPC1A (134161021): actin related protein 2/3 complex, subunit 1A/1B [K05757]
ARPC1B (134161022): actin related protein 2/3 complex, subunit 1A/1B [K05757]
ARPC2 (134158117): actin related protein 2/3 complex, subunit 2 [K05758]
RDX (134161928): radixin [K05762]
MSN (134175011): moesin [K05763]
LYN (134171296): tyrosine-protein kinase Lyn [K05854; EC 2.7.10.2]
PLCG2 (134163460): phosphatidylinositol phospholipase C, gamma-2 [K05859; EC 3.1.4.11]
PRKCI (134155817): atypical protein kinase C iota type [K06069; EC 2.7.11.13]
SSX2IP (134159818): synovial sarcoma, X breakpoint 2 interacting protein [K06085]
SORBS1 (134166647): sorbin and SH3 domain containing protein 1 [K06086]
F11R (134173090): junctional adhesion molecule 1 [K06089]
PARD6B (134161258): partitioning defective protein 6 [K06093]
PARD6A (134164985): partitioning defective protein 6 [K06093]
PARD6G (134165172): partitioning defective protein 6 [K06093]
MPDZ (134158761): multiple PDZ domain protein [K06095]
TJP2 (134166429): tight junction protein 2 [K06098]
CASK (134166815): calcium/calmodulin-dependent serine protein kinase [K06103; EC 2.7.11.1]
SPTAN1 (134175435): spectrin alpha, non-erythrocytic (fodrin) [K06114]
SPTBN1 (134158783): spectrin beta, non-erythrocytic 1/4/5 [K06115]
SPTBN5 (134172546): spectrin beta, non-erythrocytic 1/4/5 [K06115]
PDPK1 (134161659): 3-phosphoinositide dependent protein kinase-1 [K06276; EC 2.7.11.1]
ITGB2 (134155585): integrin beta 2 [K06464]
CD28 (134175099): CD28 antigen [K06470]
ITGA4 (134175142): integrin alpha 4 [K06483]
NCAM1 (134158577): neural cell adhesion molecule [K06491]
NCAM2 (134165397): neural cell adhesion molecule [K06491]
ITGB3 (134165558): integrin beta 3 [K06493]
134170021: C-type lectin domain family 4 member L/M [K06563]
NECTIN3 (134166367): poliovirus receptor-related protein 3 [K06592]
NECTIN4 (134174582): poliovirus receptor-related 4 [K06593]
ABL1 (134175404): abelson tyrosine-protein kinase 1 [K06619; EC 2.7.10.2]
JAM2 (134165401): junctional adhesion molecule 2 [K06735]
ROBO1 (134155143): roundabout, axon guidance receptor 1 [K06753]
NFASC (134156939): neurofascin [K06757]
CNTN1 (134160359): contactin 1 [K06759]
MPZ (134170867): myelin protein zero [K06770]
134170852: cell adhesion molecule 3 [K06780]
JAM3 (134164308): junctional adhesion molecule 3 [K06785]
IGSF5 (134155410): junctional adhesion molecule 4 [K06786]
ESAM (134158636): endothelial cell adhesion molecule [K06787]
CLMP (134158651): adipocyte-specific adhesion molecule [K06789]
PLXNA4 (134171742): plexin A [K06820]
PLXNA1 (134173068): plexin A [K06820]
SLIT1 (134159481): slit 1 [K06838]
SLIT2 (134172902): slit 2 [K06839]
NTN1 (134159516): netrin 1 [K06843]
NTN3 (134160221): netrin 1 [K06843]
FOXO1 (134163768): forkhead box protein O1 [K07201]
PTPN11 (134161821): tyrosine-protein phosphatase non-receptor type 11 [K07293; EC 3.1.3.48]
134164404: tyrosine-protein phosphatase non-receptor type 11 [K07293; EC 3.1.3.48]
134169774: tubulin alpha-1C chain [K07374]
TUBB1 (134156259): tubulin beta [K07375]
TUBB3 (134160709): tubulin beta [K07375]
TUBB4B (134162359): tubulin beta [K07375]
134163185: tubulin beta [K07375]
134163188: tubulin beta [K07375]
TUBB6 (134171062): tubulin beta [K07375]
TUBB (134171849): tubulin beta [K07375]
NLGN1 (134155720): neuroligin [K07378]
NLGN4X (134156041): neuroligin [K07378]
134156838: neuroligin [K07378]
NLGN3 (134169516): neuroligin [K07378]
CNTNAP1 (134168243): contactin associated protein 1 [K07379]
UNC5A (134158020): netrin receptor unc-5 [K07521]
UNC5B (134160030): netrin receptor unc-5 [K07521]
UNC5D (134164826): netrin receptor unc-5 [K07521]
UNC5C (134173532): netrin receptor unc-5 [K07521]
134157869: netrin-G1 ligand [K07523]
RAP1B (134161141): Ras-related protein Rap-1B [K07836]
ARF6 (134172484): ADP-ribosylation factor 6 [K07941]
SH2D1A (134157949): SH2 domain-containing protein 1A [K07990]
EZR (134175194): ezrin [K08007]
RAPGEF2 (134159182): Rap guanine nucleotide exchange factor 2 [K08018]
RAPGEF6 (134173757): Rap guanine nucleotide exchange factor 6 [K08020]
PTPRZ1 (134159098): receptor-type tyrosine-protein phosphatase zeta [K08114; EC 3.1.3.48]
TRIO (134159651): triple functional domain protein [K08810; EC 2.7.11.1]
ANK3 (134171618): ankyrin-3 [K09259]
MYH9 (134155438): myosin heavy chain 9/10/11/14 [K10352]
MYH10 (134159522): myosin heavy chain 9/10/11/14 [K10352]
MYH11 (134172181): myosin heavy chain 9/10/11/14 [K10352]
DYNLL2 (134162164): dynein light chain 2, cytoplasmic isoform X1 [K10418]
134170125: dynein light chain 1, cytoplasmic-like [K10418]
MYL6 (134159900): myosin light chain 6 [K12751]
134171025: myosin regulatory light chain 2, smooth muscle minor isoform [K12757]
ERC1 (134162618): ELKS/RAB6-interacting/CAST family member 1 [K16072]
GLDN (134168697): gliomedin [K16364]
IQGAP1 (134176042): Ras GTPase-activating-like protein IQGAP1 [K16848]
PRKCQ (134166789): novel protein kinase C theta type [K18052; EC 2.7.11.13]
NPHS2 (134155323): podocin [K18268]
ACTR3 (134157054): actin-related protein 3 [K18584]
ACTR3B (134165072): actin-related protein 3 [K18584]
PMP22 (134174674): peripheral myelin protein 22 [K19289]
PRKCB (134161689): classical protein kinase C beta type [K19662; EC 2.7.11.13]
PRKCG (134174504): classical protein kinase C gamma type [K19663; EC 2.7.11.13]
MTSS2 (134158886): metastasis suppressor protein 1 [K20128]
MTSS1 (134167890): metastasis suppressor protein 1 [K20128]
GRIP1 (134161127): glutamate receptor-interacting protein [K20251]
GRIP2 (134173199): glutamate receptor-interacting protein [K20251]
CASKIN1 (134161696): CASK-interacting protein [K21952]
CASKIN2 (134174651): CASK-interacting protein [K21952]
WASL (134159108): neural Wiskott-Aldrich syndrome protein [K23612]
SPTBN2 (134173303): spectrin beta, non-erythrocytic 2 [K23932]
134175518: myelin P2 protein [K24977]
SLITRK1 (134173170): SLIT and NTRK-like protein 1 [K25832]
SLITRK2 (134175047): SLIT and NTRK-like protein 2 [K25833]
SLITRK3 (134155845): SLIT and NTRK-like protein 3 [K25834]
SLITRK6 (134166684): SLIT and NTRK-like protein 6 [K25837]
PALS2 (134165596): MAGUK p55 subfamily member 6 [K28619]
